Organism: Pseudothioclava arenosa. Proteins placed by automatic annotation (unreviewed entries).

Member: glycine hydroxymethyltransferase (EC 2.1.2.1); D-alanine 2-hydroxymethyltransferase (EC 2.1.2.7). Genes: glyA (CLN94_09785, A0A2A4CQ53)
  (6R)-5,10-methylene-5,6,7,8-tetrahydrofolate + glycine + H2O = (6S)-5,6,7,8-tetrahydrofolate + L-serine [RHEA:15481]
  (6R)-5,10-methylene-5,6,7,8-tetrahydrofolate + D-alanine + H2O = 2-methylserine + (6S)-5,6,7,8-tetrahydrofolate [RHEA:10064]
Member: methylenetetrahydrofolate reductase (NADH) (EC 1.5.1.54); methylenetetrahydrofolate reductase [NAD(P)H] (EC 1.5.1.20). Genes: metF (CLN94_00780, A0A2A4CV67)
  (6S)-5-methyl-5,6,7,8-tetrahydrofolate + NAD(+) = (6R)-5,10-methylene-5,6,7,8-tetrahydrofolate + NADH + H(+) [RHEA:19821]
Member: formate--tetrahydrofolate ligase (EC 6.3.4.3). Genes: fhs (CLN94_00415, A0A2A4CU79)
  (6S)-5,6,7,8-tetrahydrofolate + formate + ATP = (6R)-10-formyltetrahydrofolate + ADP + phosphate [RHEA:20221]
Member: methenyltetrahydrofolate cyclohydrolase (EC 3.5.4.9); methylenetetrahydrofolate dehydrogenase (NADP(+)) (EC 1.5.1.5). Genes: folD (CLN94_00425, A0A2A4CUR2)
  (6R)-5,10-methenyltetrahydrofolate + H2O = (6R)-10-formyltetrahydrofolate + H(+) [RHEA:23700]
  (6R)-5,10-methylene-5,6,7,8-tetrahydrofolate + NADP(+) = (6R)-5,10-methenyltetrahydrofolate + NADPH [RHEA:22812]

Pathway: tetrahydrofolate interconversion (one-carbon metabolism) in Pseudothioclava arenosa.
